Osmoregulated periplasmic glucan (OPG) biosynthesis in Bradyrhizobium pachyrhizi

Class: Glycan metabolism. Proteins placed by automatic annotation (unreviewed entries).

Other members. Genes: opgG (GPL21_28200, A0A844SS10), mdoH (GPL21_28195, A0A844SSS1)
